Organism: Musa acuminata
Source: MapMan bin assignment (PLAZA 5.0)

Genes assigned to this bin (1):
- Ma01_g00890

MapMan bin: Coenzyme metabolism > tetrapyrrol biosynthesis > 5-aminolevulinic acid formation > glutamyl-tRNA reductase regulation > regulatory factor (GluTRBP)
Identifier: 7.12.1.3.2
Parent bin: Coenzyme metabolism > tetrapyrrol biosynthesis > 5-aminolevulinic acid formation > glutamyl-tRNA reductase regulation
